Organism: Chitinophaga ginsengisegetis. Proteins placed by automatic annotation (unreviewed entries).

Sub-pathway: L-valine from pyruvate
Step 1 of 4: acetolactate synthase (EC 2.2.1.6). Genes: SAMN05660461_3202 (A0A1T5NZ96), SAMN05660461_3201 (A0A1T5NZA3)
  2 pyruvate + H(+) = (2S)-2-acetolactate + CO2 [RHEA:25249]
Step 3 of 4: dihydroxy-acid dehydratase (EC 4.2.1.9). Genes: ilvD (SAMN05660461_3203, A0A1T5NZH2)
  (2R,3R)-2,3-dihydroxy-3-methylpentanoate = (S)-3-methyl-2-oxopentanoate + H2O [RHEA:27694]
  (2R)-2,3-dihydroxy-3-methylbutanoate = 3-methyl-2-oxobutanoate + H2O [RHEA:24809]
Step 4 of 4: branched-chain-amino-acid transaminase (EC 2.6.1.42). Genes: ilvE (SAMN05660461_3204, A0A1T5NZB5), SAMN05660461_3520 (A0A1T5P1R2)
  L-leucine + 2-oxoglutarate = 4-methyl-2-oxopentanoate + L-glutamate [RHEA:18321]
  L-valine + 2-oxoglutarate = 3-methyl-2-oxobutanoate + L-glutamate [RHEA:24813]
  L-isoleucine + 2-oxoglutarate = (S)-3-methyl-2-oxopentanoate + L-glutamate [RHEA:24801]

Not placed at a step:
Other members. Genes: SAMN05660461_3200 (A0A1T5NZJ4)

Pathway: L-valine biosynthesis (amino-acid biosynthesis) in Chitinophaga ginsengisegetis.
